MapMan bin: Lipid metabolism > lipid degradation > fatty acid degradation > core beta-oxidation > 3-ketoacyl-CoA thiolase (KAT)
Species: Lolium perenne
Database: MapMan bin assignment (PLAZA 5.0)
Identifier: 5.7.3.2.3
Parent bin: Lipid metabolism > lipid degradation > fatty acid degradation > core beta-oxidation

Genes assigned to this bin (2):
- V3.Lp_chr1_0G8038
- V3.Lp_chr6_0G19442
